L-lysine degradation via saccharopine pathway in Sphingobium cloacae

Class: Amino-acid degradation. Proteins placed by automatic annotation (unreviewed entries).

Sub-pathway: glutaryl-CoA from L-lysine
Step 6 of 6: dihydrolipoyllysine-residue succinyltransferase (EC 2.3.1.61). Genes: SCLO_1014470 (A0A1E1F1U0)
  N(6)-[(R)-dihydrolipoyl]-L-lysyl-[protein] + succinyl-CoA = N(6)-[(R)-S(8)-succinyldihydrolipoyl]-L-lysyl-[protein] + CoA [RHEA:15213]
